Organism: Malus domestica
Source: MapMan bin assignment (PLAZA 5.0)

Serine decarboxylase (2):
MD10G1023600, MD05G1021600

Kinase (2):
MD02G1034500, MD15G1175300

CTP:phosphorylethanolamine cytidylyltransferase (4):
MD04G1180800, MD12G1196100, MD13G1236200, MD16G1241200

Aminoalcohol phosphotransferase (3):
MD12G1007000, MD16G1057500, MD17G1115200

MapMan bin: Lipid metabolism > glycerolipid biosynthesis > phosphatidylethanolamine > CDP-ethanolamine pathway
Identifier: 5.2.4.1
Parent bin: Lipid metabolism > glycerolipid biosynthesis > phosphatidylethanolamine
Child terms with annotated genes: Lipid metabolism > glycerolipid biosynthesis > phosphatidylethanolamine > CDP-ethanolamine pathway > serine decarboxylase (2); Lipid metabolism > glycerolipid biosynthesis > phosphatidylethanolamine > CDP-ethanolamine pathway > ethanolamine kinase (2); Lipid metabolism > glycerolipid biosynthesis > phosphatidylethanolamine > CDP-ethanolamine pathway > CTP:phosphorylethanolamine cytidylyltransferase (4); Lipid metabolism > glycerolipid biosynthesis > phosphatidylethanolamine > CDP-ethanolamine pathway > aminoalcohol phosphotransferase (3)
